A KEGG organism pathway
Organism: Variovorax xiamenensis (Prokaryotes > Bacteria > Betaproteobacteria > Variovorax)
Derived from the reference map by orthology, which does not show that the pathway is active here.
Only part of this genome's gene assignments is listed here.

## Reaction sequence 1 (genes listed for only part of it)
1) D-Glucose 1-phosphate => ADP-glucose. ATP + D-Glucose 1-phosphate <=> Diphosphate + ADP-glucose (R00948, EC 2.7.7.27). Catalysed by glucose-1-phosphate adenylyltransferase: glgC (SFB74_02945).
2) ADP-glucose => Amylose. ADP-glucose + Amylose <=> ADP + Amylose (R02421, EC 2.4.1.21). Catalysed by starch synthase: glgA (SFB74_02940).
3) Amylose <=> Starch (R02110, EC 2.4.1.18). Catalysed by 1,4-alpha-glucan branching enzyme: glgB (SFB74_02955), glgB (SFB74_16630).
4) Starch => Maltodextrin. Starch + n H2O <=> (n+1) Maltodextrin (R11261, EC 3.2.1.68). Catalysed by isoamylase: glgX (SFB74_02950), glgX (SFB74_16650).
5) Maltodextrin <=> 1-alpha-D-[(1->4)-alpha-D-Glucosyl](n-1)-alpha-D-glucopyranoside. Reaction R01824.
6) 1-alpha-D-[(1->4)-alpha-D-Glucosyl](n-1)-alpha-D-glucopyranoside => alpha,alpha-Trehalose. 1-alpha-D-[(1->4)-alpha-D-Glucosyl](n-1)-alpha-D-glucopyranoside + H2O <=> alpha,alpha-Trehalose + Maltodextrin (R11256, EC 3.2.1.141). Catalysed by maltooligosyltrehalose trehalohydrolase: treZ (SFB74_16655).

## Further reactions
* D-Glucose 1-phosphate => UDP-glucose. UTP + D-Glucose 1-phosphate <=> Diphosphate + UDP-glucose (R00289, EC 2.7.7.9). Catalysed by UTP--glucose-1-phosphate uridylyltransferase: galU (SFB74_07965).
* D-Glucose 1-phosphate <=> D-Glucose 6-phosphate (R08639, EC 5.4.2.2). Catalysed by phosphoglucomutase: pgm (SFB74_17315).
* D-Glucose 1-phosphate => CDP-glucose. CTP + D-Glucose 1-phosphate <=> Diphosphate + CDP-glucose (R00956, EC 2.7.7.33). Catalysed by glucose-1-phosphate cytidylyltransferase: rfbF (SFB74_04510).
* D-Glucose 6-phosphate <=> D-Fructose 6-phosphate (R00771, EC 5.3.1.9). Catalysed by glucose-6-phosphate isomerase: pgi (SFB74_06380).
* alpha,alpha'-Trehalose 6-phosphate => alpha,alpha-Trehalose. alpha,alpha'-Trehalose 6-phosphate + H2O <=> alpha,alpha-Trehalose + Orthophosphate (R02778, EC 3.1.3.12). Catalysed by trehalose 6-phosphate phosphatase: otsB (SFB74_05760).
* Starch <=> Dextrin + Maltose (R02112, EC 3.2.1.1). Catalysed by maltose alpha-D-glucosyltransferase / alpha-amylase: treS (SFB74_16640).
* Maltose <=> alpha,alpha-Trehalose (R01557, EC 5.4.99.16). Catalysed by maltose alpha-D-glucosyltransferase / alpha-amylase: treS.
* Maltodextrin => Maltose. Maltodextrin + H2O <=> Maltose (R11262, EC 3.2.1.1). Catalysed by maltose alpha-D-glucosyltransferase / alpha-amylase: treS.
* D-Fructose => D-Fructose 6-phosphate. ATP + D-Fructose <=> ADP + D-Fructose 6-phosphate (R00760, EC 2.7.1.4). Catalysed by fructokinase: SFB74_06440.
* UDP-glucose => Cellulose. UDP-glucose + Cellulose <=> UDP + Cellulose (R02889, EC 2.4.1.12). Catalysed by cellulose synthase (UDP-forming): bcsA (SFB74_17280).

Name of this pathway: Starch and sucrose metabolism - Variovorax xiamenensis
KEGG pathway vaw00500
Class: Metabolism > Carbohydrate metabolism

## Modules complete in this genome
* Trehalose biosynthesis, D-glucose-1P => trehalose (M00565)
* Glycogen biosynthesis, glucose-1P => glycogen/starch (M00854)
